Beta-ketoadipate pathway in Marnyiella aurantia

Class: Aromatic compound metabolism. Proteins placed by automatic annotation (unreviewed entries).

Sub-pathway: 5-oxo-4,5-dihydro-2-furylacetate from catechol
Step 3 of 3: muconolactone Delta-isomerase (EC 5.3.3.4). Genes: catC (H2507_04320, A0A7D7QEI6)
  (S)-muconolactone = (4,5-dihydro-5-oxofuran-2-yl)-acetate [RHEA:12348]
